FMN biosynthesis in Saccharomyces arboricola H-6

Class: Cofactor biosynthesis. Proteins placed by automatic annotation (unreviewed entries).

Other members. Genes: SU7_2627 (J8Q3Z4)
